Pathway: Other types of O-glycan biosynthesis - Arthrobacter sp. PAMC25564
KEGG pathway artp00514
Organism: Arthrobacter sp. PAMC25564 (Prokaryotes > Bacteria > Actinomycetota > Arthrobacter)
Derived from the reference map by orthology, which does not show that the pathway is active here.
Class: Metabolism > Glycan biosynthesis and metabolism

[Reactions]
  Dolichyl phosphate D-mannose + [Protein]-L-serine <=> Dolichyl phosphate + G13027 (R07620, EC 2.4.1.109). Catalysed by dolichyl-phosphate-mannose-protein mannosyltransferase: E5206_17295.
